Fatty acid activation in Sphaerobacter thermophilus DSM 20745
Subsystem of EMBL GEMs Sphaerobacter thermophilus DSM 20745, a genome-scale metabolic model of Sphaerobacter thermophilus DSM 20745. It holds 3 reactions and 2 genes.
The model file names no subsystems; reactions are grouped by the subsystem or pathway that their identifiers have in BiGG, VMH, KEGG or MetaCyc, so a group may be only a fragment of its pathway.

1. Fatty acid  CoA ligase  hexadecanoate (FACOAL160), EC 6.2.1.3
   ATP + CoA + Hexadecanoate (n-C16:0) -> AMP + Palmitoyl-CoA (n-C16:0CoA) + Diphosphate  (cytosol)
   Genes: WP_012870846.1 or WP_012873444.1

2. Fatty acid  CoA ligase  hexadecenoate (FACOAL161)
   ATP + CoA + Hexadecenoate (n-C16:1) -> AMP + Hexadecenoyl-CoA (n-C16:1CoA) + Diphosphate  (cytosol)
   Genes: WP_012870846.1 or WP_012873444.1

3. Fatty acid  CoA ligase  octadecenoate (FACOAL181)
   ATP + CoA + Octadecenoate (n-C18:1) -> AMP + Octadecenoyl-CoA (n-C18:1CoA) + Diphosphate  (cytosol)
   Genes: WP_012870846.1 or WP_012873444.1